Lipoprotein biosynthesis (N-acyl transfer) in Parahoeflea olei

Class: Protein modification. Proteins placed by automatic annotation (unreviewed entries).

Member: apolipoprotein N-acyltransferase (EC 2.3.1.269). Genes: lnt (AWJ14_11715, A0A1C1YQW4)
  N-terminal S-1,2-diacyl-sn-glyceryl-L-cysteinyl-[lipoprotein] + a glycerophospholipid = N-acyl-S-1,2-diacyl-sn-glyceryl-L-cysteinyl-[lipoprotein] + a 2-acyl-sn-glycero-3-phospholipid + H(+) [RHEA:48228]
